L-phenylalanine biosynthesis in Sulfurimonas hongkongensis

Class: Amino-acid biosynthesis. Proteins placed by automatic annotation (unreviewed entries).

Sub-pathway: phenylpyruvate from prephenate
Step 1 of 1: prephenate dehydratase (EC 4.2.1.51). Genes: M947_04110 (T0JNT4)
  prephenate + H(+) = 3-phenylpyruvate + CO2 + H2O [RHEA:21648]
Step 1 of 1: prephenate dehydratase (EC 4.2.1.51); chorismate mutase (EC 5.4.99.5). Genes: M947_02860 (T0KSK2)
  prephenate + H(+) = 3-phenylpyruvate + CO2 + H2O [RHEA:21648]
  chorismate = prephenate [RHEA:13897]
